# Glycosylphosphatidylinositol (GPI)-anchor biosynthesis - Dipodomys merriami (Merriam's kangaroo rat)
KEGG pathway dmer00563
Organism: Dipodomys merriami (Merriam's kangaroo rat) (Eukaryotes > Animals > Mammals > Rodents)
The steps and any description are KEGG's general ones. This genome's genes are matched to them by orthology.
Only part of this genome's gene assignments is listed here.
Class: Metabolism > Glycan biosynthesis and metabolism

[GPI-anchor remodeling (module M00983, complete in this genome)]
(1) C22970 => C22971. C22970 + H2O <=> C22971 + Hexadecanoic acid (R13398, EC 3.-.-.-). Catalysed by GPI inositol-deacylase: Pgap1 (138809231).
(2) C22971 => C22963. C22971 + H2O <=> C22963 + Ethanolamine phosphate (R13399, EC 3.1.-.-). Catalysed by ethanolamine phosphate phosphodiesterase: Mppe1 (138832143).
(3) C22963 => C22964. C22963 + H2O <=> C22964 + Unsaturated fatty acid (R13394, EC 3.1.1.-). Catalysed by post-GPI attachment to proteins factor 3: Pgap3 (138831059).
(4) C22964 => C22965. C22964 + Stearoyl-CoA <=> C22965 + CoA (R13396, EC 2.3.1.-). Catalysed by post-GPI attachment to proteins factor 2: Pgap2 (138836450).

[GPI-anchor biosynthesis, core oligosaccharide (module M00065, partly present)]
(1) 1-Phosphatidyl-D-myo-inositol => (GlcNAc)1 (Ino-P)1. UDP-N-acetyl-D-glucosamine + 1-Phosphatidyl-D-myo-inositol <=> UDP + G00143 (R05916, EC 2.4.1.198). Catalysed by phosphatidylinositol N-acetylglucosaminyltransferase subunit A: Piga (138840477); phosphatidylinositol N-acetylglucosaminyltransferase subunit H: 138809393; phosphatidylinositol N-acetylglucosaminyltransferase subunit C: 138818172; phosphatidylinositol N-acetylglucosaminyltransferase subunit P: Pigp (138832526), 138832816; dolichol phosphate-mannose biosynthesis regulatory protein: Dpm2 (138821916); phosphatidylinositol N-acetylglucosaminyltransferase subunit Y: Pigy (138826900).
(2) (GlcNAc)1 (Ino-P)1 => (GlcN)1 (Ino-P)1. G00143 + H2O <=> G00144 + Acetate (R05917, EC 3.5.1.89). Catalysed by N-acetylglucosaminylphosphatidylinositol deacetylase: Pigl (138830888).
(3) (GlcN)1 (Ino-P)1 => (GlcN)1 (Ino(acyl)-P)1. Reaction R05918.
(4) (GlcN)1 (Ino(acyl)-P)1 => (GlcN)1 (Ino(acyl)-P)1 (Man)1. Dolichyl phosphate D-mannose + G00145 <=> Dolichyl phosphate + G00146 (R05919, EC 2.4.1.-). Catalysed by GPI mannosyltransferase 1 subunit M: Pigm (138812246); GPI mannosyltransferase 1 subunit X: Pigx (138831843).
(5) (GlcN)1 (Ino(acyl)-P)1 (Man)1 <=> (GlcN)1 (Ino(acyl)-P)1 (Man)2. G00146 + Dolichyl phosphate D-mannose <=> G13128 + Dolichyl phosphate (R12350, EC 2.4.1.-). Catalysed by GPI mannosyltransferase 2: Pigv (138838252).
(6) (GlcN)1 (Ino(acyl)-P)1 (Man)2 <=> (GlcN)1 (Ino(acyl)-P)1 (Man)2 (EtN)1 (P)1. G13128 + Phosphatidylethanolamine <=> G00148 + 1,2-Diacyl-sn-glycerol (R12351, EC 2.7.-.-). Catalysed by GPI ethanolamine phosphate transferase 1: Pign (138831948).
(7) (GlcN)1 (Ino(acyl)-P)1 (Man)2 (EtN)1 (P)1 => (GlcN)1 (Ino(acyl)-P)1 (Man)3 (EtN)1 (P)1. Dolichyl phosphate D-mannose + G00148 <=> Dolichyl phosphate + G00149 (R05922, EC 2.4.1.-). Catalysed by GPI mannosyltransferase 3: Pigb (138808979).
(8) (GlcN)1 (Ino(acyl)-P)1 (Man)3 (EtN)1 (P)1 => (GlcN)1 (Ino(acyl)-P)1 (Man)3 (EtN)2 (P)2. Phosphatidylethanolamine + G00149 <=> 1,2-Diacyl-sn-glycerol + G13044 (R08107, EC 2.7.-.-). Catalysed by GPI ethanolamine phosphate transferase 2/3 subunit F: Pigf (138829252).
(9) (GlcN)1 (Ino(acyl)-P)1 (Man)3 (EtN)2 (P)2 => (GlcN)1 (Ino(acyl)-P)1 (Man)3 (EtN)3 (P)3. Phosphatidylethanolamine + G13044 <=> 1,2-Diacyl-sn-glycerol + G13152 (R12702, EC 2.7.-.-). Catalysed by GPI ethanolamine phosphate transferase 2/3 subunit F: Pigf; ethanolamine phosphate transferase 2 subunit G: Pigg (138826482).

[Further reactions]
Dolichyl phosphate D-mannose + (GlcN)1 (Ino(acyl)-P)1 (Man)3 (EtN)1 (P)1 => (GlcN)1 (Ino(acyl)-P)1 (Man)4 (EtN)1 (P)1. Dolichyl phosphate D-mannose + G00149 <=> Dolichyl phosphate + G00140 (R07129, EC 2.4.1.-). Catalysed by GPI mannosyltransferase 4: Pigz (138832249).
(GlcN)1 (Ino(acyl)-P)1 (Man)4 (EtN)1 (P)1 + Phosphatidylethanolamine => (GlcN)1 (Ino(acyl)-P)1 (Man)4 (EtN)2 (P)2. Phosphatidylethanolamine + G00140 <=> 1,2-Diacyl-sn-glycerol + G00141 (R05923, EC 2.7.-.-). Catalysed by GPI ethanolamine phosphate transferase 2/3 subunit F: Pigf.
(GlcN)1 (Ino(acyl)-P)1 (Man)4 (EtN)2 (P)2 + Phosphatidylethanolamine => (GlcN)1 (Ino(acyl)-P)1 (Man)4 (EtN)3 (P)3. Phosphatidylethanolamine + G00141 <=> 1,2-Diacyl-sn-glycerol + G00151 (R05924, EC 2.7.-.-). Catalysed by GPI ethanolamine phosphate transferase 2/3 subunit F: Pigf; ethanolamine phosphate transferase 2 subunit G: Pigg.
C22972 => Hexadecanoic acid + C22966. C22972 + H2O <=> C22966 + Hexadecanoic acid (R12687, EC 3.-.-.-). Catalysed by GPI inositol-deacylase: Pgap1.
C22966 => C22967. C22966 + H2O <=> C22967 + Unsaturated fatty acid (R13395, EC 3.1.1.-). Catalysed by post-GPI attachment to proteins factor 3: Pgap3.
(GlcN)1 (Man)3 (EtN)2 (P)2 (protein)1 (Ino-P)1 => (GalNAc)1 (GlcN)1 (Man)3 (EtN)2 (P)2 (protein)1 (Ino-P)1. UDP-N-acetyl-D-galactosamine + G13046 <=> UDP + G13350 (R13390). Catalysed by post-GPI attachment to proteins factor 4: Pgap4 (138819399).
(GalNAc)1 (GlcN)1 (Man)3 (EtN)2 (P)2 (protein)1 (Ino-P)1 => (Gal)1 (GalNAc)1 (GlcN)1 (Man)3 (EtN)2 (P)2 (protein)1 (Ino-P)1. UDP-D-galactose + G13350 <=> UDP + G13351 (R13391, EC 2.4.1.62). Catalysed by ganglioside galactosyltransferase: B3galt4 (138828171).

[Other genes on the map]
Pigk (138816996): GPI-anchor transamidase subunit K [K05290]
Pigs (138830699): GPI-anchor transamidase subunit S [K05291]
Pigt (138805214): GPI-anchor transamidase subunit T [K05292]
Pigu (138816905): GPI-anchor transamidase subunit U [K05293]

[Modules complete in this genome]
GPI-anchor remodeling (M00983)
